L-leucine biosynthesis in Corallococcus interemptor

Class: Amino-acid biosynthesis. Proteins placed by automatic annotation (unreviewed entries).

Sub-pathway: L-leucine from 3-methyl-2-oxobutanoate
Step 4 of 4: branched-chain-amino-acid transaminase (EC 2.6.1.42). Genes: ilvE (D7X96_27725, A0A3A8Q5W5)
  L-valine + 2-oxoglutarate = 3-methyl-2-oxobutanoate + L-glutamate [RHEA:24813]
  L-leucine + 2-oxoglutarate = 4-methyl-2-oxopentanoate + L-glutamate [RHEA:18321]
  L-isoleucine + 2-oxoglutarate = (S)-3-methyl-2-oxopentanoate + L-glutamate [RHEA:24801]
